Organism: Carnobacterium alterfunditum. Proteins placed by automatic annotation (unreviewed entries).

Member: beta-ketoacyl-[acyl-carrier-protein] synthase III (EC 2.3.1.180); branched-chain beta-ketoacyl-[acyl-carrier-protein] synthase (EC 2.3.1.300). Genes: fabH (SAMN05878443_1662, A0A1N6H6V1)
  malonyl-[ACP] + acetyl-CoA + H(+) = 3-oxobutanoyl-[ACP] + CO2 + CoA [RHEA:12080]
  2-methylpropanoyl-CoA + malonyl-[ACP] + H(+) = 4-methyl-3-oxopentanoyl-[ACP] + CO2 + CoA [RHEA:42268]
  3-methylbutanoyl-CoA + malonyl-[ACP] + H(+) = 5-methyl-3-oxohexanoyl-[ACP] + CO2 + CoA [RHEA:42272]
  (2S)-2-methylbutanoyl-CoA + malonyl-[ACP] + H(+) = (4S)-4-methyl-3-oxohexanoyl-[ACP] + CO2 + CoA [RHEA:42276]
Member: 3-oxoacyl-[acyl-carrier-protein] reductase (EC 1.1.1.100). Genes: SAMN05878443_1658 (A0A1N6H6G1)
  a (3R)-hydroxyacyl-[ACP] + NADP(+) = a 3-oxoacyl-[ACP] + NADPH + H(+) [RHEA:17397]
Member: beta-ketoacyl-[acyl-carrier-protein] synthase I (EC 2.3.1.41); beta-ketoacyl-[acyl-carrier-protein] synthase II (EC 2.3.1.179). Genes: SAMN05878443_1657 (A0A1N6H6E0)
  a fatty acyl-[ACP] + malonyl-[ACP] + H(+) = a 3-oxoacyl-[ACP] + holo-[ACP] + CO2 [RHEA:22836]
  (9Z)-hexadecenoyl-[ACP] + malonyl-[ACP] + H(+) = 3-oxo-(11Z)-octadecenoyl-[ACP] + holo-[ACP] + CO2 [RHEA:55040]
Other members. Genes: acpP (SAMN05878443_1400, A0A1N6GSR1), SAMN05878443_1656 (A0A1N6H6I7), acpP (SAMN05878443_1661, A0A1N6H6Q2)

Pathway: fatty acid biosynthesis (lipid metabolism) in Carnobacterium alterfunditum.
